Organism: Candidatus Cloacimonas acidaminovorans Evry, genome GCF_000146065.2 (Other_Bacteria); 1 of 3 orthologous groups of one pathway present.

- LplA, Lipoate-protein ligase A (COG0095; EC 6.3.1.20): CLOAM_RS00290 (WP_044278739.1, 326 aa)
Not found in this genome: LipA (COG0320), LipB (COG0321)

Pathway or system: Lipoate biosynthesis.
